Organism: Micromonas commoda
Source: MapMan bin assignment (PLAZA 5.0)

Genes assigned to this bin (1):
- MCO13G455

MapMan bin: Protein translocation > chloroplast > outer envelope TOC translocation system > receptor GTPase (Toc90/120/132/159)
Identifier: 23.1.2.2
Parent bin: Protein translocation > chloroplast > outer envelope TOC translocation system
